A KEGG organism pathway
Organism: Ricinus communis (castor bean) (Eukaryotes > Plants > Eudicots > Spurge family)
Projected from a reference pathway through KEGG orthologs, so not all of it need apply to this organism.

## Reaction sequence 1
1) Palmitoyl-CoA => trans-Hexadec-2-enoyl-CoA. Palmitoyl-CoA + FAD <=> trans-Hexadec-2-enoyl-CoA + FADH2 (R01279, EC 1.3.3.6, 1.3.8.7). Catalysed by acyl-CoA oxidase: 8283794, 8286340, 8282566, 8261633; acyl-CoA dehydrogenase: 8278765, 8278766.
2) trans-Hexadec-2-enoyl-CoA <=> (S)-3-Hydroxyhexadecanoyl-CoA. (S)-3-Hydroxyhexadecanoyl-CoA <=> trans-Hexadec-2-enoyl-CoA + H2O (R04738, EC 4.2.1.17). Catalysed by enoyl-CoA hydratase: 8258826; enoyl-CoA hydratase/3-hydroxyacyl-CoA dehydrogenase: 8268345, 8278749.
3) (S)-3-Hydroxyhexadecanoyl-CoA <=> 3-Oxopalmitoyl-CoA. (S)-3-Hydroxyhexadecanoyl-CoA + NAD+ <=> 3-Oxopalmitoyl-CoA + NADH + H+ (R04737, EC 1.1.1.211, 1.1.1.35). Catalysed by enoyl-CoA hydratase/3-hydroxyacyl-CoA dehydrogenase: 8268345, 8278749.
4) 3-Oxopalmitoyl-CoA <=> Tetradecanoyl-CoA + Acetyl-CoA. Tetradecanoyl-CoA + Acetyl-CoA <=> CoA + 3-Oxopalmitoyl-CoA (R03991, EC 2.3.1.16). Catalysed by acetyl-CoA acyltransferase 1: 8275360, 8265629.
5) Tetradecanoyl-CoA => trans-Tetradec-2-enoyl-CoA. Tetradecanoyl-CoA + FAD <=> trans-Tetradec-2-enoyl-CoA + FADH2 (R03990, EC 1.3.3.6, 1.3.8.7). Catalysed by acyl-CoA oxidase: 8283794, 8286340, 8282566, 8261633; acyl-CoA dehydrogenase: 8278765, 8278766.
6) trans-Tetradec-2-enoyl-CoA <=> (S)-3-Hydroxytetradecanoyl-CoA. (S)-3-Hydroxytetradecanoyl-CoA <=> trans-Tetradec-2-enoyl-CoA + H2O (R04740, EC 4.2.1.17). Catalysed by enoyl-CoA hydratase: 8258826; enoyl-CoA hydratase/3-hydroxyacyl-CoA dehydrogenase: 8268345, 8278749.
7) (S)-3-Hydroxytetradecanoyl-CoA <=> 3-Oxotetradecanoyl-CoA. (S)-3-Hydroxytetradecanoyl-CoA + NAD+ <=> 3-Oxotetradecanoyl-CoA + NADH (R04739, EC 1.1.1.211, 1.1.1.35). Catalysed by enoyl-CoA hydratase/3-hydroxyacyl-CoA dehydrogenase: 8268345, 8278749.
8) 3-Oxotetradecanoyl-CoA <=> Lauroyl-CoA + Acetyl-CoA. Lauroyl-CoA + Acetyl-CoA <=> CoA + 3-Oxotetradecanoyl-CoA (R03858, EC 2.3.1.16). Catalysed by acetyl-CoA acyltransferase 1: 8275360, 8265629.
9) Lauroyl-CoA => 2-trans-Dodecenoyl-CoA. Lauroyl-CoA + FAD <=> 2-trans-Dodecenoyl-CoA + FADH2 (R03857, EC 1.3.3.6, 1.3.8.7). Catalysed by acyl-CoA oxidase: 8283794, 8286340, 8282566, 8261633; acyl-CoA dehydrogenase: 8278765, 8278766.
10) 2-trans-Dodecenoyl-CoA <=> (S)-3-Hydroxydodecanoyl-CoA. (S)-3-Hydroxydodecanoyl-CoA <=> 2-trans-Dodecenoyl-CoA + H2O (R04170, EC 4.2.1.17). Catalysed by enoyl-CoA hydratase: 8258826; enoyl-CoA hydratase/3-hydroxyacyl-CoA dehydrogenase: 8268345, 8278749.
11) (S)-3-Hydroxydodecanoyl-CoA <=> 3-Oxododecanoyl-CoA. (S)-3-Hydroxydodecanoyl-CoA + NAD+ <=> 3-Oxododecanoyl-CoA + NADH + H+ (R04741, EC 1.1.1.211, 1.1.1.35). Catalysed by enoyl-CoA hydratase/3-hydroxyacyl-CoA dehydrogenase: 8268345, 8278749.
12) 3-Oxododecanoyl-CoA <=> Decanoyl-CoA + Acetyl-CoA. Decanoyl-CoA + Acetyl-CoA <=> CoA + 3-Oxododecanoyl-CoA (R04742, EC 2.3.1.16). Catalysed by acetyl-CoA acyltransferase 1: 8275360, 8265629.
13) Decanoyl-CoA => trans-Dec-2-enoyl-CoA. Decanoyl-CoA + FAD <=> trans-Dec-2-enoyl-CoA + FADH2 (R04754, EC 1.3.3.6, 1.3.8.7). Catalysed by acyl-CoA oxidase: 8283794, 8286340, 8282566, 8261633; acyl-CoA dehydrogenase: 8278765, 8278766.
14) trans-Dec-2-enoyl-CoA <=> (S)-Hydroxydecanoyl-CoA. (S)-Hydroxydecanoyl-CoA <=> trans-Dec-2-enoyl-CoA + H2O (R04744, EC 4.2.1.17). Catalysed by enoyl-CoA hydratase: 8258826; enoyl-CoA hydratase/3-hydroxyacyl-CoA dehydrogenase: 8268345, 8278749.
15) (S)-Hydroxydecanoyl-CoA <=> 3-Oxodecanoyl-CoA. (S)-Hydroxydecanoyl-CoA + NAD+ <=> 3-Oxodecanoyl-CoA + NADH + H+ (R04743, EC 1.1.1.211, 1.1.1.35). Catalysed by enoyl-CoA hydratase/3-hydroxyacyl-CoA dehydrogenase: 8268345, 8278749.
16) 3-Oxodecanoyl-CoA <=> Octanoyl-CoA + Acetyl-CoA. Octanoyl-CoA + Acetyl-CoA <=> CoA + 3-Oxodecanoyl-CoA (R03778, EC 2.3.1.16). Catalysed by acetyl-CoA acyltransferase 1: 8275360, 8265629.
17) Octanoyl-CoA => trans-Oct-2-enoyl-CoA. Octanoyl-CoA + FAD <=> trans-Oct-2-enoyl-CoA + FADH2 (R03777, EC 1.3.3.6, 1.3.8.7). Catalysed by acyl-CoA oxidase: 8283794, 8286340, 8282566, 8261633; acyl-CoA dehydrogenase: 8278765, 8278766.
18) trans-Oct-2-enoyl-CoA <=> (S)-3-Hydroxyoctanoyl-CoA. (S)-3-Hydroxyoctanoyl-CoA <=> trans-Oct-2-enoyl-CoA + H2O (R04746, EC 4.2.1.17). Catalysed by enoyl-CoA hydratase: 8258826; enoyl-CoA hydratase/3-hydroxyacyl-CoA dehydrogenase: 8268345, 8278749.
19) (S)-3-Hydroxyoctanoyl-CoA <=> 3-Oxooctanoyl-CoA. (S)-3-Hydroxyoctanoyl-CoA + NAD+ <=> 3-Oxooctanoyl-CoA + NADH + H+ (R04745, EC 1.1.1.211, 1.1.1.35). Catalysed by enoyl-CoA hydratase/3-hydroxyacyl-CoA dehydrogenase: 8268345, 8278749.
20) 3-Oxooctanoyl-CoA <=> Hexanoyl-CoA + Acetyl-CoA. Hexanoyl-CoA + Acetyl-CoA <=> CoA + 3-Oxooctanoyl-CoA (R04747, EC 2.3.1.16). Catalysed by acetyl-CoA acyltransferase 1: 8275360, 8265629.
21) Hexanoyl-CoA => trans-Hex-2-enoyl-CoA. Hexanoyl-CoA + FAD <=> trans-Hex-2-enoyl-CoA + FADH2 (R04751, EC 1.3.3.6, 1.3.8.7). Catalysed by acyl-CoA oxidase: 8283794, 8286340, 8282566, 8261633; acyl-CoA dehydrogenase: 8278765, 8278766.
22) trans-Hex-2-enoyl-CoA <=> (S)-Hydroxyhexanoyl-CoA. (S)-Hydroxyhexanoyl-CoA <=> trans-Hex-2-enoyl-CoA + H2O (R04749, EC 4.2.1.17). Catalysed by enoyl-CoA hydratase: 8258826; enoyl-CoA hydratase/3-hydroxyacyl-CoA dehydrogenase: 8268345, 8278749.
23) (S)-Hydroxyhexanoyl-CoA <=> 3-Oxohexanoyl-CoA. (S)-Hydroxyhexanoyl-CoA + NAD+ <=> 3-Oxohexanoyl-CoA + NADH + H+ (R04748, EC 1.1.1.211, 1.1.1.35). Catalysed by enoyl-CoA hydratase/3-hydroxyacyl-CoA dehydrogenase: 8268345, 8278749.
24) 3-Oxohexanoyl-CoA <=> Butanoyl-CoA + Acetyl-CoA. Acetyl-CoA + Butanoyl-CoA <=> CoA + 3-Oxohexanoyl-CoA (R01177, EC 2.3.1.16, 2.3.1.9). Catalysed by acetyl-CoA C-acetyltransferase: 8280756, 8289695; acetyl-CoA acyltransferase 1: 8275360, 8265629.
25) Butanoyl-CoA => Crotonoyl-CoA. Butanoyl-CoA + FAD <=> FADH2 + Crotonoyl-CoA (R01175, EC 1.3.3.6, 1.3.8.7). Catalysed by acyl-CoA oxidase: 8283794, 8286340, 8282566, 8261633; acyl-CoA dehydrogenase: 8278765, 8278766.
26) Crotonoyl-CoA <=> (S)-3-Hydroxybutanoyl-CoA. (S)-3-Hydroxybutanoyl-CoA <=> Crotonoyl-CoA + H2O (R03026, EC 4.2.1.17). Catalysed by enoyl-CoA hydratase: 8258826; enoyl-CoA hydratase/3-hydroxyacyl-CoA dehydrogenase: 8268345, 8278749.
27) (S)-3-Hydroxybutanoyl-CoA <=> Acetoacetyl-CoA. (S)-3-Hydroxybutanoyl-CoA + NAD+ <=> Acetoacetyl-CoA + NADH + H+ (R01975, EC 1.1.1.35). Catalysed by enoyl-CoA hydratase/3-hydroxyacyl-CoA dehydrogenase: 8268345, 8278749.
28) Acetoacetyl-CoA <=> Acetyl-CoA. 2 Acetyl-CoA <=> CoA + Acetoacetyl-CoA (R00238, EC 2.3.1.16, 2.3.1.9). Catalysed by acetyl-CoA C-acetyltransferase: 8280756, 8289695; acetyl-CoA acyltransferase 1: 8275360, 8265629.

## Further reactions
* Hexadecanoic acid <=> Palmitoyl-CoA. ATP + Hexadecanoic acid + CoA <=> AMP + Palmitoyl-CoA + Diphosphate (R01280, EC 6.2.1.3). Catalysed by long-chain-fatty-acid---CoA ligase: 8285566, 8287768, 8259099, 8267304, 8274120, 8289703, 8270558, 8270561, 8275530.
* cis,cis-3,6-Dodecadienoyl-CoA <=> trans,cis-Lauro-2,6-dienoyl-CoA (R04756, EC 5.3.3.8). Catalysed by Delta3-Delta2-enoyl-CoA isomerase: 8265973, 8276162, 8258723.
* Primary alcohol <=> Aldehyde. Primary alcohol + NAD+ <=> Aldehyde + NADH + H+ (R00623, EC 1.1.1.1). Catalysed by alcohol dehydrogenase: 8288858, 8262224; S-(hydroxymethyl)glutathione dehydrogenase / alcohol dehydrogenase: 8276130, 8267871; alcohol dehydrogenase class-P: 8277844, 8277848.
* Aldehyde <=> Fatty acid. Aldehyde + NAD+ + H2O <=> Fatty acid + NADH + H+ (R00631, EC 1.2.1.3). Catalysed by aldehyde dehydrogenase (NAD+): 8289031, 8282865, 107262387, 8277775, 8282568; aldehyde dehydrogenase family 7 member A1: 8259358.
* Fatty acid => omega-Hydroxy fatty acid. Fatty acid + Oxygen + [Reduced NADPH---hemoprotein reductase] <=> omega-Hydroxy fatty acid + [Oxidized NADPH---hemoprotein reductase] + H2O (R01348, EC 1.14.14.80). Catalysed by long-chain fatty acid omega-monooxygenase: 8276374; long-chain fatty acid omega-monooxygenase: 8281833.

This pathway is Fatty acid degradation - Ricinus communis (castor bean).
KEGG pathway rcu00071
Class: Metabolism > Lipid metabolism

## Modules complete in this genome
* beta-Oxidation, acyl-CoA synthesis (M00086)
* beta-Oxidation (M00087)
